Organism: Halodesulfurarchaeum formicicum. Proteins placed by automatic annotation (unreviewed entries).

Sub-pathway: dimethylallyl diphosphate from isopentenyl diphosphate
Step 1 of 1: isopentenyl-diphosphate Delta-isomerase (EC 5.3.3.2). Genes: idi (HSR6_0278, A0A1D8S2D6)
  isopentenyl diphosphate = dimethylallyl diphosphate [RHEA:23284]

Pathway: dimethylallyl diphosphate biosynthesis (isoprenoid biosynthesis) in Halodesulfurarchaeum formicicum.
